Organism: Populus trichocarpa
Source: MapMan bin assignment (PLAZA 5.0)

Genes assigned to this bin (1):
- LOC7487835 (probable starch synthase 4, chloroplastic/amyloplastic)

MapMan bin: Carbohydrate metabolism > starch metabolism > biosynthesis > starch synthase activities > starch synthase (SSIV)
Identifier: 3.2.2.4.4
Parent bin: Carbohydrate metabolism > starch metabolism > biosynthesis > starch synthase activities
